Lipid metabolism > glycerolipid biosynthesis > phosphatidylethanolamine > mitochondrial phosphatidylserine decarboxylation pathway > phosphatidylserine-transfer-dependent route > UPS2-Mdm35 phospholipid transfer complex > component UPS2
Hordeum vulgare, MapMan bin assignment (PLAZA 5.0)

Identifier: 5.2.4.3.1.1.1
Parent bin: Lipid metabolism > glycerolipid biosynthesis > phosphatidylethanolamine > mitochondrial phosphatidylserine decarboxylation pathway > phosphatidylserine-transfer-dependent route > UPS2-Mdm35 phospholipid transfer complex

Genes assigned to this bin (2):
- Horvu_MOREX_5H01G423500
- Horvu_MOREX_6H01G433000
